Organism: Homo sapiens

Predicted complexes listed under this subunit:
1. SCARB1, DCBLD2, [this subunit] [hu.MAP]
2. CLSTN1, B4GALNT1, [this subunit] [hu.MAP3]

Subunit: CNTNAP3